Protein modification > glycosylation > N-linked glycosylation > dolichol-phosphate biosynthesis > dehydro-dolichyl diphosphate synthase (DPS)
Prasinoderma coloniale, MapMan bin assignment (PLAZA 5.0)

Identifier: 18.1.1.1.2
Parent bin: Protein modification > glycosylation > N-linked glycosylation > dolichol-phosphate biosynthesis

Genes assigned to this bin (1):
- PRCOL_00003720
